One subsystem of AGORA2 Obesumbacterium proteus DSM 2777, a genome-scale metabolic model of Obesumbacterium proteus DSM 2777, version 2.01: 25 reactions and 34 genes.
Reactions are grouped by the subsystem they have in other AGORA2 strains.

1. gluconate 2-dehydrogenase (acceptor), EC 1.1.99.3
   FAD + D-gluconate → 2-Dehydro-D-gluconate + FADH2  (cytoplasm)
   Genes: DSM2777_RS13135 or DSM2777_RS15035 or DSM2777_RS15040 or DSM2777_RS13130 or DSM2777_RS13140 or DSM2777_RS15030

2. Deoxyribokinase, EC 2.7.1.15
   ATP + 2-deoxy-D-ribose → 2-deoxy-D-ribose 5-phosphate(2-) + ADP + H+  (cytoplasm)
   Genes: DSM2777_RS02475

3. 2-Deoxy-D-ribose-5-phosphate acetaldehyde-lyase, EC 4.1.2.4
   2-deoxy-D-ribose 5-phosphate(2-) ⇌ Acetaldehyde + Glyceraldehyde 3-phosphate  (cytoplasm)
   Genes: DSM2777_RS21970

4. 2-dehydro-3-deoxy-D-gluconate-6-phosphate, EC 4.1.2.14
   2-Dehydro-3-deoxy-D-gluconate 6-phosphate ⇌ Glyceraldehyde 3-phosphate + Pyruvate  (cytoplasm)
   Genes: DSM2777_RS09880 and (DSM2777_RS13000 or DSM2777_RS09880)

5. Transaldolase, EC 2.2.1.2
   Glyceraldehyde 3-phosphate + Sedoheptulose 7-phosphate ⇌ D-Erythrose 4-phosphate + D-Fructose 6-phosphate  (cytoplasm)
   Genes: DSM2777_RS14940 or DSM2777_RS06835 or DSM2777_RS00735 or DSM2777_RS01980

6. Sedoheptulose 1,7-bisphosphate D-glyceraldehyde-3-phosphate-lyase, EC 4.1.2.13
   Sedoheptulose 1,7-bisphosphate ⇌ Dihydroxyacetone phosphate + D-Erythrose 4-phosphate  (cytoplasm)
   Genes: DSM2777_RS21865 or DSM2777_RS19315

7. Transketolase, EC 2.2.1.1
   D-Erythrose 4-phosphate + D-xylulose 5-phosphate(2-) ⇌ D-Fructose 6-phosphate + Glyceraldehyde 3-phosphate  (cytoplasm)
   Genes: DSM2777_RS21880 or DSM2777_RS18145 or DSM2777_RS18150

8. Transketolase, EC 2.2.1.1
   alpha-D-Ribose 5-phosphate + D-xylulose 5-phosphate(2-) ⇌ Glyceraldehyde 3-phosphate + Sedoheptulose 7-phosphate  (cytoplasm)
   Genes: DSM2777_RS21880 or DSM2777_RS18145 or DSM2777_RS18150

9. ATPSedoheptulose 7-phosphate 1-phosphotransferase, EC 2.7.1.11
   ATP + Sedoheptulose 7-phosphate → ADP + H+ + Sedoheptulose 1,7-bisphosphate  (cytoplasm)
   Genes: DSM2777_RS03310

10. 2-Deoxy-D-Ribose 1-Phosphate 1, 5-Phosphomutase Ec:5.4.2.7
   2-Deoxy-D-ribose 1-phosphate ⇌ 2-deoxy-D-ribose 5-phosphate(2-)  (cytoplasm)
   Genes: DSM2777_RS21960

11. beta-D-Glucose-6-phosphateNADP+ 1-oxoreductase, EC 1.1.1.49
   beta-D-glucose 6-phosphate + NADP+ ⇌ 6-phospho-D-glucono-1,5-lactone + H+ + NADPH  (cytoplasm)
   Genes: DSM2777_RS09865

12. 6-Phosphogluconolactonase, EC 3.1.1.31
   6-phospho-D-glucono-1,5-lactone + H2O → 6-Phospho-D-gluconate + H+  (cytoplasm)
   Genes: DSM2777_RS09870

13. 6-phosphogluconate dehydratase, EC 4.2.1.12
   6-Phospho-D-gluconate → 2-Dehydro-3-deoxy-D-gluconate 6-phosphate + H2O  (cytoplasm)
   Genes: DSM2777_RS09875

14. Phosphogluconate Dehydrogenase, EC 1.1.1.351, 1.1.1.44
   6-Phospho-D-gluconate + NADP+ → CO2 + NADPH + D-ribulose 5-phosphate(2-)  (cytoplasm)
   Genes: DSM2777_RS10200

15. Ribulose 5-Phosphate 3-Epimerase, EC 5.1.3.1
   D-ribulose 5-phosphate(2-) ⇌ D-xylulose 5-phosphate(2-)  (cytoplasm)
   Genes: DSM2777_RS04885 or DSM2777_RS18590

16. Ribose-5-Phosphate Isomerase, EC 5.3.1.6
   alpha-D-Ribose 5-phosphate ⇌ D-ribulose 5-phosphate(2-)  (cytoplasm)
   Genes: DSM2777_RS21840 or DSM2777_RS18595

17. phosphogluconate dehydrogenase, NAD-dependent
   6-Phospho-D-gluconate + NAD+ → CO2 + NADH + D-ribulose 5-phosphate(2-)  (cytoplasm)
   Genes: DSM2777_RS10200

18. glucose 6-phosphate dehydrogenase
   D-Glucose 6-phosphate + NADP+ → 6-phospho-D-glucono-1,5-lactone + H+ + NADPH  (cytoplasm)
   Genes: DSM2777_RS09865

19. gluconokinase, EC 2.7.1.12
   ATP + D-gluconate → 6-Phospho-D-gluconate + ADP + H+  (cytoplasm)
   Genes: DSM2777_RS14810 or DSM2777_RS02080

20. Phosphopentomutase, EC 5.4.2.-, 5.4.2.2, 5.4.2.7
   alpha-D-Ribose 1-phosphate ⇌ alpha-D-Ribose 5-phosphate  (cytoplasm)
   Genes: DSM2777_RS21960

21. Phosphoribosylpyrophosphate Synthetase, EC 2.7.6.1
   ATP + alpha-D-Ribose 5-phosphate ⇌ AMP + H+ + 5-Phospho-alpha-D-ribose 1-diphosphate  (cytoplasm)
   Genes: DSM2777_RS09590

22. Ribokinase, EC 2.7.1.15
   ATP + D-ribose → ADP + H+ + alpha-D-Ribose 5-phosphate  (cytoplasm)
   Genes: DSM2777_RS02475

23. D-Ribulokinase, EC 2.7.1.47
   ATP + D-ribulose → ADP + H+ + D-ribulose 5-phosphate(2-)  (cytoplasm)
   Genes: DSM2777_RS16235

24. L-ribulokinase (L-ribulose), EC 2.7.1.16
   ATP + L-Ribulose → ADP + H+ + L-Ribulose 5-phosphate  (cytoplasm)
   Genes: DSM2777_RS16235

25. Xylulokinase, EC 2.7.1.17
   ATP + D-xylulose → ADP + H+ + D-xylulose 5-phosphate(2-)  (cytoplasm)
   Genes: DSM2777_RS03710

Genes: DSM2777_RS13135, DSM2777_RS15035, DSM2777_RS15040, DSM2777_RS13130, DSM2777_RS13140, DSM2777_RS15030, DSM2777_RS02475, DSM2777_RS21970, DSM2777_RS09880, DSM2777_RS13000, DSM2777_RS09875, DSM2777_RS21865, DSM2777_RS19315, DSM2777_RS09865, DSM2777_RS10200, DSM2777_RS14810, DSM2777_RS02080, DSM2777_RS03310, DSM2777_RS09870, DSM2777_RS21960, DSM2777_RS09590, DSM2777_RS16235, DSM2777_RS04885, DSM2777_RS18590, DSM2777_RS21840, DSM2777_RS18595, DSM2777_RS14940, DSM2777_RS06835, DSM2777_RS00735, DSM2777_RS01980, DSM2777_RS21880, DSM2777_RS18145, DSM2777_RS18150, DSM2777_RS03710

Subsystem: Pentose phosphate pathway